Glutathione metabolism - Vreelandella olivaria
KEGG pathway hol00480
Organism: Vreelandella olivaria (Prokaryotes > Bacteria > other Gammaproteobacteria > Vreelandella)
Genes are placed on KEGG's reference pathway by orthology. The organism may not use every step.
Class: Metabolism > Metabolism of other amino acids

[Glutathione biosynthesis, glutamate => glutathione (module M00118, complete in this genome)]
1. L-Glutamate => gamma-L-Glutamyl-L-cysteine. ATP + L-Glutamate + L-Cysteine <=> ADP + Orthophosphate + gamma-L-Glutamyl-L-cysteine (R00894, EC 6.3.2.2). Catalysed by glutamate---cysteine ligase: HORIV_22040.
2. gamma-L-Glutamyl-L-cysteine => Glutathione. ATP + gamma-L-Glutamyl-L-cysteine + Glycine <=> ADP + Orthophosphate + Glutathione (R00497, EC 6.3.2.3). Catalysed by glutathione synthase: HORIV_00670.

[Further reactions]
5-Oxoproline => L-Glutamate. ATP + 5-Oxoproline + 2 H2O <=> ADP + Orthophosphate + L-Glutamate (R00251, EC 3.5.2.9). Catalysed by 5-oxoprolinase (ATP-hydrolysing) subunit A: HORIV_64920; 5-oxoprolinase (ATP-hydrolysing) subunit B: HORIV_64930.
NADPH + Glutathione disulfide => NADP+ + Glutathione. 2 Glutathione + NADP+ <=> Glutathione disulfide + NADPH + H+ (R00115, EC 1.8.1.7). Catalysed by glutathione reductase (NADPH): HORIV_36470.
Glutathione => Glutathione disulfide. Hydrogen peroxide + 2 Glutathione <=> Glutathione disulfide + 2 H2O (R00274, EC 1.11.1.9). Catalysed by glutathione peroxidase: HORIV_49630.
Glutathione => Cys-Gly + L-Glutamate. Glutathione + H2O <=> Cys-Gly + L-Glutamate (R00494, EC 3.4.19.13). Catalysed by gamma-glutamyltranspeptidase / glutathione hydrolase: HORIV_15640, HORIV_15650, HORIV_32590.
Cys-Gly => Glycine + L-Cysteine. Cys-Gly + H2O <=> L-Cysteine + Glycine (R00899, EC 3.4.11.1, 3.4.13.-). Catalysed by leucyl aminopeptidase: pepA (HORIV_07950); dipeptidase D: pepD (HORIV_56430).
Glutathione + L-Amino acid => (5-L-Glutamyl)-L-amino acid + Cys-Gly. Glutathione + L-Amino acid <=> Cys-Gly + (5-L-Glutamyl)-L-amino acid (R01262, EC 2.3.2.2). Catalysed by gamma-glutamyltranspeptidase / glutathione hydrolase: HORIV_15640, HORIV_15650, HORIV_32590.
RX + Glutathione => R-S-Glutathione. RX + Glutathione <=> Halide + R-S-Glutathione (R03522, EC 2.5.1.18). Catalysed by glutathione S-transferase: HORIV_17950, HORIV_68570, HORIV_04160, HORIV_49260, HORIV_49270, HORIV_28430, HORIV_47010.
R-S-Glutathione => R-S-Cysteinylglycine + L-Glutamate. R-S-Glutathione + H2O <=> R-S-Cysteinylglycine + L-Glutamate (R03916, EC 2.3.2.2). Catalysed by gamma-glutamyltranspeptidase / glutathione hydrolase: HORIV_15640, HORIV_15650, HORIV_32590.
R-S-Cysteinylglycine => S-Substituted L-cysteine + Glycine. R-S-Cysteinylglycine + H2O <=> S-Substituted L-cysteine + Glycine (R04951, EC 3.4.11.1, 3.4.13.-). Catalysed by leucyl aminopeptidase: pepA; dipeptidase D: pepD.
Glutathione <=> Cys-Gly + 5-Oxoproline (R11861, EC 4.3.2.7). Catalysed by glutathione-specific gamma-glutamylcyclotransferase: HORIV_63420.
NADP+ => NADPH. Isocitrate + NADP+ <=> 2-Oxoglutarate + CO2 + NADPH + H+ (R00267, EC 1.1.1.42). Catalysed by isocitrate dehydrogenase: HORIV_19600.
NADP+ => NADPH. 6-Phospho-D-gluconate + NADP+ <=> 6-Phospho-2-dehydro-D-gluconate + NADPH + H+ (R02034, EC 1.1.1.43). Catalysed by phosphogluconate 2-dehydrogenase: HORIV_24120.
NADP+ => NADPH. beta-D-Glucose 6-phosphate + NADP+ <=> D-Glucono-1,5-lactone 6-phosphate + NADPH + H+ (R02736, EC 1.1.1.363, 1.1.1.49). Catalysed by glucose-6-phosphate 1-dehydrogenase: zwf (HORIV_41280).
Putrescine => Spermidine. S-Adenosylmethioninamine + Putrescine <=> 5'-Methylthioadenosine + Spermidine (R01920, EC 2.5.1.16). Catalysed by spermidine synthase: HORIV_68640.
Cadaverine => Aminopropylcadaverine. S-Adenosylmethioninamine + Cadaverine <=> 5'-Methylthioadenosine + Aminopropylcadaverine (R08359, EC 2.5.1.16). Catalysed by spermidine synthase: HORIV_68640.

[Modules complete in this genome]
Glutathione biosynthesis, glutamate => glutathione (M00118)
